Lipoprotein biosynthesis (diacylglyceryl transfer) in Bifidobacterium [indicum] DSM 20214 = LMG 11587

Class: Protein modification. Proteins placed by automatic annotation (unreviewed entries).

Member: phosphatidylglycerol--prolipoprotein diacylglyceryl transferase (EC 2.5.1.145). Genes: lgt (BINDI_0570, A0A087VU79)
  L-cysteinyl-[prolipoprotein] + a 1,2-diacyl-sn-glycero-3-phospho-(1'-sn-glycerol) = an S-1,2-diacyl-sn-glyceryl-L-cysteinyl-[prolipoprotein] + sn-glycerol 1-phosphate + H(+) [RHEA:56712]
